A KEGG organism pathway
Organism: Legionella cardiaca (Prokaryotes > Bacteria > other Gammaproteobacteria > Legionella)
Genes are placed on KEGG's reference pathway by orthology. The organism may not use every step.
Only part of this genome's gene assignments is listed here.

[Reactions]
  3-[(3aS,4S,5R,7aS)-5-Hydroxy-7a-methyl-1-oxooctahydro-1H-inden-4-yl]-3-oxopropanoyl-CoA => Acetyl-CoA + (3aS,4S,5R,7aS)-5-Hydroxy-7a-methyl-1-oxooctahydro-1H-indene-4-carboxyl-CoA. 3-[(3aS,4S,5R,7aS)-5-Hydroxy-7a-methyl-1-oxooctahydro-1H-inden-4-yl]-3-oxopropanoyl-CoA + CoA <=> (3aS,4S,5R,7aS)-5-Hydroxy-7a-methyl-1-oxooctahydro-1H-indene-4-carboxyl-CoA + Acetyl-CoA (R13479, EC 2.3.1.16). Catalysed by acetyl-CoA acyltransferase: PXX05_05100.
  9-Carboxy-6-methyl-3,7-dioxononanoyl-CoA => Acetyl-CoA + 7-Carboxy-4-methyl-5-oxoheptanoyl-CoA. 9-Carboxy-6-methyl-3,7-dioxononanoyl-CoA + CoA <=> 7-Carboxy-4-methyl-5-oxoheptanoyl-CoA + Acetyl-CoA (R13483, EC 2.3.1.16). Catalysed by acetyl-CoA acyltransferase: PXX05_05100.
  3,24-Dioxocholest-4-en-26-oyl-CoA => Propanoyl-CoA + 3-Oxochol-4-en-24-oyl-CoA. 3,24-Dioxocholest-4-en-26-oyl-CoA + CoA <=> 3-Oxochol-4-en-24-oyl-CoA + Propanoyl-CoA (R13467, EC 2.3.1.16). Catalysed by acetyl-CoA acyltransferase: PXX05_05100.
  3,22-Dioxochol-4-en-24-oyl-CoA => Acetyl-CoA + 3-Oxopregnene-20-carboxyl-CoA. 3,22-Dioxochol-4-en-24-oyl-CoA + CoA <=> 3-Oxopregnene-20-carboxyl-CoA + Acetyl-CoA (R13471, EC 2.3.1.16). Catalysed by acetyl-CoA acyltransferase: PXX05_05100.

This pathway is Steroid degradation - Legionella cardiaca.
KEGG pathway lcad00984
Class: Metabolism > Xenobiotics biodegradation and metabolism
